Organism: Trochodendron aralioides
Source: MapMan bin assignment (PLAZA 5.0)

Genes assigned to this bin (3):
- TAR369G0646
- TAR633G2393
- TAR636G3334

MapMan bin: External stimuli response > toxic compounds > arsenic > glutathione-mediated detoxification > class lambda glutathione S-transferase
Identifier: 26.7.2.3.2
Parent bin: External stimuli response > toxic compounds > arsenic > glutathione-mediated detoxification
